Organism: Homo sapiens

Components:
ARHGEF37 (Rho guanine nucleotide exchange factor 37, UniProt A1IGU5)
JAM2 (Junctional adhesion molecule B, UniProt P57087)
ICA1 (Islet cell autoantigen 1, UniProt Q05084)
PRXL2C (Peroxiredoxin-like 2C, UniProt Q7RTV5)
ICA1L (Islet cell autoantigen 1-like protein, UniProt Q8NDH6)
FBF1 (Fas-binding factor 1, UniProt Q8TES7)
TOP1MT (DNA topoisomerase I, mitochondrial, UniProt Q969P6)
CEP89 (Centrosomal protein of 89 kDa, UniProt Q96ST8)
CITED2 (Cbp/p300-interacting transactivator 2, UniProt Q99967)
JAM3 (Junctional adhesion molecule C, UniProt Q9BX67)
PICK1 (PRKCA-binding protein, UniProt Q9NRD5)
FHOD1 (FH1/FH2 domain-containing protein 1, UniProt Q9Y613)

hu.MAP: huMAP3_12870.1
Evidence: machine learning method evidence used in automatic assertion (ECO:0008004)

Complex: Predicted complex ARHGEF37-CEP89-CITED2-FBF1 and others
Complex Portal accession: CPX-20168